Organism: Phenylobacterium soli. Proteins placed by automatic annotation (unreviewed entries).

Sub-pathway: L-tryptophan from chorismate
Step 1 of 5: anthranilate synthase (EC 4.1.3.27). Genes: trpE (DJ017_12885, A0A328AN07)
  chorismate + L-glutamine = anthranilate + pyruvate + L-glutamate + H(+) [RHEA:21732]
Step 2 of 5: anthranilate phosphoribosyltransferase (EC 2.4.2.18). Genes: trpD (DJ017_12900, A0A328AL61)
  N-(5-phospho-beta-D-ribosyl)anthranilate + diphosphate = 5-phospho-alpha-D-ribose 1-diphosphate + anthranilate [RHEA:11768]
Step 3 of 5: phosphoribosylanthranilate isomerase (EC 5.3.1.24). Genes: trpF (DJ017_02295, A0A328AFL4)
  N-(5-phospho-beta-D-ribosyl)anthranilate = 1-(2-carboxyphenylamino)-1-deoxy-D-ribulose 5-phosphate [RHEA:21540]
Step 4 of 5: indole-3-glycerol-phosphate synthase (EC 4.1.1.48). Genes: trpC (DJ017_12905, A0A328AKJ3)
  1-(2-carboxyphenylamino)-1-deoxy-D-ribulose 5-phosphate + H(+) = (1S,2R)-1-C-(indol-3-yl)glycerol 3-phosphate + CO2 + H2O [RHEA:23476]
Step 5 of 5: tryptophan synthase (EC 4.2.1.20). Genes: trpB (DJ017_02300, A0A328AFE1), trpA (DJ017_02305, A0A328AFQ2)
  (1S,2R)-1-C-(indol-3-yl)glycerol 3-phosphate + L-serine = D-glyceraldehyde 3-phosphate + L-tryptophan + H2O [RHEA:10532]

Pathway: L-tryptophan biosynthesis (amino-acid biosynthesis) in Phenylobacterium soli.
